Organism: Homo sapiens
Evidence: text mining, prediction, high-throughput screens or automatic expansion of pathway diagrams; not curated as such by hand

Text-mined or predicted regulation:
1. Transcription factors without a cited paper, each regulates transcription of [this gene product]: CEBPB [ENCODE-distal]; CTCF, ETS1, FOXA1, HNF4A, STAT1, TFAP2C, ZNF263 [PAZAR, DoRothEA confidence D]; CTCFL, CXXC4, E2F6, SP4, ZNF92 [ReMap, DoRothEA confidence D]; EGR1 [PAZAR, ReMap, DoRothEA confidence B]; ZBTB7A [HOCOMOCO, ReMap, DoRothEA confidence C]

Intercellular roles and location: intracellular

Target: NPAS1
Identifier: Q99742
Protein name: Neuronal PAS domain-containing protein 1